EMBL GEMs Thermovenabulum gondwanense R270: Tyrosine, Tryptophan, and Phenylalanine Metabolism
Organism: Thermovenabulum gondwanense R270
17 reactions and 25 genes.
The model file names no subsystems; reactions are grouped by the subsystem or pathway that their identifiers have in BiGG, VMH, KEGG or MetaCyc, so a group may be only a fragment of its pathway.

reaction | equation | compartment | EC | gene rule | PMID
3-deoxy-D-arabino-heptulosonate 7-phosphate synthetase | D-Erythrose 4-phosphate + H2O + Phosphoenolpyruvate -> 2-Dehydro-3-deoxy-D-arabino-heptonate 7-phosphate + Phosphate | cytosol | 2.5.1.54 | WP_068748668.1 | -
3-dehydroquinate synthase | 2-Dehydro-3-deoxy-D-arabino-heptonate 7-phosphate -> 3-Dehydroquinate + Phosphate | cytosol | 4.2.3.4 | WP_083947417.1 | -
3-dehydroquinate dehydratase, irreversible | 3-Dehydroquinate -> 3-Dehydroshikimate + H2O | cytosol | 4.2.1.10 | WP_068748674.1 | -
Shikimate dehydrogenase | 3-Dehydroshikimate + H+ + NADPH <-> NADP+ + Shikimate | cytosol | 1.1.1.282 | WP_068748671.1 | -
Shikimate kinase | ATP + Shikimate -> ADP + H+ + Shikimate 5-phosphate | cytosol | 2.7.1.71 | - | -
3-phosphoshikimate 1-carboxyvinyltransferase | Phosphoenolpyruvate + Shikimate 5-phosphate <-> 5-O-(1-Carboxyvinyl)-3-phosphoshikimate + Phosphate | cytosol | 2.5.1.19 | WP_068748670.1 | -
Chorismate synthase | 5-O-(1-Carboxyvinyl)-3-phosphoshikimate -> Chorismate + Phosphate | cytosol | 4.2.3.5 | WP_068748672.1 | -
Chorismate mutase | Chorismate -> Prephenate | cytosol | 5.4.99.5 | WP_068748108.1 or WP_068748668.1 or WP_068748700.1 or WP_068749065.1 | -
Prephenate dehydrogenase | NAD+ + Prephenate -> 3-(4-Hydroxyphenyl)pyruvate + CO2 + NADH | cytosol | 1.3.1.12 | WP_068748669.1 or WP_068748670.1 or WP_068748830.1 | -
Indolepyruvate ferredoxin oxidoreductase (hydroxyphenylpyvurate) | 3-(4-Hydroxyphenyl)pyruvate + CoA + Ferredoxin (oxidized form 4:2) <-> CO2 + H+ + 4 Hydroxyphenylacetyl CoA C29H42N7O18P3S + Ferredoxin (reduced form 4:2) | cytosol | - | (WP_068749373.1 and WP_068749374.1) or (WP_068747613.1 and WP_068747614.1 and WP_068747615.1 and WP_068747616.1) | -
Indolepyruvate ferredoxin oxidoreductase (phenylpyvurate) | CoA + Phenylpyruvate + Ferredoxin (oxidized form 4:2) <-> CO2 + H+ + Phenylacetyl-CoA + Ferredoxin (reduced form 4:2) | cytosol | - | (WP_068749373.1 and WP_068749374.1) or (WP_068747613.1 and WP_068747614.1 and WP_068747615.1 and WP_068747616.1) | -
Indolepyruvate ferredoxin oxidoreductase | CoA + Indolepyruvate + Ferredoxin (oxidized form 4:2) <-> CO2 + H+ + Ferredoxin (reduced form 4:2) + S-2-(indol-3-yl)acetyl-CoA | cytosol | - | (WP_068749373.1 and WP_068749374.1) or (WP_068747613.1 and WP_068747614.1 and WP_068747615.1 and WP_068747616.1) | -
Tyrosine transaminase | 2-Oxoglutarate + L-Tyrosine <-> 3-(4-Hydroxyphenyl)pyruvate + L-Glutamate | cytosol | 2.6.1.1, 2.6.1.5, 2.6.1.57 | WP_068748124.1 or WP_068748371.1 or WP_068749043.1 or WP_068749219.1 or WP_083947426.1 | -
Phenylalanine transaminase | 2-Oxoglutarate + L-Phenylalanine <-> L-Glutamate + Phenylpyruvate | cytosol | 2.6.1.9 | WP_068748124.1 or WP_068748371.1 or WP_068749043.1 or WP_068749049.1 or WP_068749219.1 or WP_083947426.1 | -
Prephenate dehydratase | H+ + Prephenate -> CO2 + H2O + Phenylpyruvate | cytosol | 4.2.1.91 | WP_068748700.1 | -
Tryptophanase (L-tryptophan) | H2O + L-Tryptophan <-> Indole + Ammonium + Pyruvate | cytosol | 4.1.99.1 | WP_068748272.1 | -
Tryptophan synthase (indole) | Indole + L-Serine -> H2O + L-Tryptophan | cytosol | 4.2.1.20 | WP_068747870.1 | -

Genes: WP_068748108.1, WP_068748668.1, WP_068748700.1, WP_068749065.1, WP_068748672.1, WP_083947417.1, WP_068748674.1, WP_068749373.1, WP_068749374.1, WP_068747613.1, WP_068747614.1, WP_068747615.1, WP_068747616.1, WP_068748124.1, WP_068748371.1, WP_068749043.1, WP_068749049.1, WP_068749219.1, WP_083947426.1, WP_068748669.1, WP_068748670.1, WP_068748830.1, WP_068748671.1, WP_068748272.1, WP_068747870.1